UDP-N-acetyl-alpha-D-glucosamine biosynthesis in Methylobacterium gnaphalii

Class: Nucleotide-sugar biosynthesis. Proteins placed by automatic annotation (unreviewed entries).

Sub-pathway: UDP-N-acetyl-alpha-D-glucosamine from N-acetyl-alpha-D-glucosamine 1-phosphate
Step 1 of 1: UDP-N-acetylglucosamine diphosphorylase (EC 2.7.7.23); glucosamine-1-phosphate N-acetyltransferase (EC 2.3.1.157). Genes: glmU (MGN01_32930, A0A512JNE1)
  N-acetyl-alpha-D-glucosamine 1-phosphate + UTP + H(+) = UDP-N-acetyl-alpha-D-glucosamine + diphosphate [RHEA:13509]
  alpha-D-glucosamine 1-phosphate + acetyl-CoA = N-acetyl-alpha-D-glucosamine 1-phosphate + CoA + H(+) [RHEA:13725]
